One subsystem of 138851.4 (emmamglass/ProbioticsAndWomensHealth), a genome-scale metabolic model of Treponema parvum: 19 reactions and 18 genes.
The model file names no subsystems; reactions are grouped by the subsystem or pathway that their identifiers have in BiGG, VMH, KEGG or MetaCyc, so a group may be only a fragment of its pathway.
Identifiers like tbe:Trebr_2110 are KEGG genes, often of other species, which seem to stand in for this genome's matching genes.

1. Homoserine O-Succinyltransferase, EC 2.3.1.46
   Succinyl-CoA + L-Homoserine => O-Succinyl-L-homoserine + CoA  (cytosol)
   Genes: tbe:Trebr_2110

2. METBALT-RXN, EC 2.5.1.48, 4.3.1.-
   H2O + O-Succinyl-L-homoserine => NH3 + Succinate + H+ + 2-Oxobutyrate  (cytosol)
   Genes: tma:TM1270

3. O-Succinylhomoserine (Thiol)-Lyase, EC 2.5.1.48, 4.2.99.9
   L-Cysteine + O-Succinyl-L-homoserine => (2R)-2-azaniumyl-4-{[(2R)-2-azaniumyl-2-carboxylatoethyl]sulfanyl}butanoate + Succinate + H+  (cytosol)
   Genes: tma:TM1270

4. Acetyl-CoA:L-homoserine O-acetyltransferase, EC 2.3.1.31
   Acetyl-CoA + L-Homoserine => O-Acetyl-L-homoserine + CoA  (cytosol)
   Genes: tbe:Trebr_2110

5. O-Acetyl-L-Homoserine Succinate-Lyase (Adding Cysteine), EC 2.5.1.48
   L-Cysteine + O-Acetyl-L-homoserine => Acetate + H+ + Cystathionine  (cytosol)
   Genes: tma:TM1270

6. O-Acetyl-L-Homoserine:Hydrogen Sulfide S-(3-Amino-3-Carboxypropyl)Transferase, EC 2.5.1.49, 4.2.99.10
   H2S + O-Acetyl-L-homoserine => Homocysteine + Acetate  (cytosol)
   Genes: tbe:Trebr_0515

7. Serine Acetyltransferase, EC 2.3.1.30
   Acetyl-CoA + L-Serine <=> O-Acetyl-L-serine + CoA  (cytosol)
   Genes: tbe:Trebr_2309

8. Cysteine Synthase, EC 2.5.1.47, 2.5.1.65
   H2S + O-Acetyl-L-serine => Acetate + L-Cysteine  (cytosol)
   Genes: fpa:FPR_12050 or pfla:Pflav_073950

9. L-Cysteine Hydrogen-Sulfide-Lyase (Deaminating; Pyruvate-Forming), EC 4.1.99.1, 4.4.1.1, 4.4.1.28
   H2O + L-Cysteine => H2S + NH3 + Pyruvate + H+  (cytosol)
   Genes: mvu:Metvu_0638 or mfe:Mefer_1194

10. CGT, EC 2.6.1.1, 2.6.1.3
   Mercaptopyruvate + L-Glutamate <=> 2-Oxoglutarate + L-Cysteine  (cytosol)
   Genes: tphg:FUT81_09625 or cct:CC1_31980

11. L-Cysteate:2-oxoglutarate aminotransferase, EC 2.6.1.1
   L-Cysteate + 2-Oxoglutarate <=> 3-Sulfopyruvate + L-Glutamate  (cytosol)
   Genes: tphg:FUT81_09625 or cct:CC1_31980

12. 3-Sulfino-L-Alanine:2-Oxoglutarate Aminotransferase, EC 2.6.1.1
   3-Sulfinoalanine + 2-Oxoglutarate <=> 3-Sulfinopyruvate + L-Glutamate  (cytosol)
   Genes: tphg:FUT81_09625 or cct:CC1_31980

13. Methionine Adenosyltransferase, EC 2.5.1.6
   L-Methionine + H2O + ATP => Phosphate + PPi + S-Adenosyl-L-methionine + H+  (cytosol)
   Genes: tbe:Trebr_0348

14. DNA (cytosine-5-)-methyltransferase, EC 2.1.1.37
   DNA cytosine + S-Adenosyl-L-methionine <=> DNA 5-methylcytosine + S-Adenosyl-homocysteine + H+  (cytosol)
   Genes: gle:CJD39_08640 or ank:AnaeK_3948 or calt:Cal6303_3413

15. S-Adenosyl-L-homocysteine homocysteinylribohydrolase, EC 3.2.2.9
   H2O + S-Adenosyl-homocysteine <=> S-Ribosylhomocysteine + Adenine  (cytosol)
   Genes: tsu:Tresu_0131

16. S-Methyl-5'-Thioadenosine:Phosphate S-Methyl-5-Thio-Alpha-D-Ribosyl-Transferase, EC 2.4.2.28
   methylthioribose-1-phosphate + Adenine => 5-Methylthioadenosine + Phosphate  (cytosol)
   Genes: thef:E1B22_09150

17. 5'-methylthioadenosine nucleosidase, EC 3.2.2.16, 3.2.2.9
   H2O + 5-Methylthioadenosine <=> 5-Methylthio-D-ribose + Adenine  (cytosol)
   Genes: tsu:Tresu_0131

18. L-Methionine methanethiol-lyase (deaminating), EC 4.4.1.11
   H2O + L-Methionine => MTTL + NH3 + 2-Oxobutyrate  (cytosol)
   Genes: cbi:CLJ_B0032

19. 3-Mercaptolactate:NAD+ oxidoreductase, EC 1.1.1.27
   3-Mercaptolactate + NAD <=> NADH + H+ + Mercaptopyruvate  (cytosol)
   Genes: tde:TDE0351

Genes: gle:CJD39_08640, ank:AnaeK_3948, calt:Cal6303_3413, tbe:Trebr_2110, tbe:Trebr_2309, tma:TM1270, mvu:Metvu_0638, mfe:Mefer_1194, tphg:FUT81_09625, cct:CC1_31980, fpa:FPR_12050, pfla:Pflav_073950, tbe:Trebr_0348, thef:E1B22_09150, tbe:Trebr_0515, tsu:Tresu_0131, cbi:CLJ_B0032, tde:TDE0351

Subsystem: Cysteine and methionine metabolism